Organism: Pan troglodytes

Receptors in cell-cell communication lists:
- FLT4: listed by ConnectomeDB2025; inferred from the human pair; PMID 12881528, 16530705, 27159393, 8617204, 8700872
- ITGA9: listed by ConnectomeDB2025; inferred from the human pair; PMID 15590642
- ITGB1: listed by ConnectomeDB2025; inferred from the human pair; PMID 15590642
- KDR: listed by ConnectomeDB2025; inferred from the human pair; PMID 11332691, 8617204
- NRP2: listed by ConnectomeDB2025; inferred from the human pair; PMID 16816121, 25752543

Ligand: VEGFC